Pathway: Galactose metabolism - Streptococcus ilei I-P16
KEGG pathway sip00052
Organism: Streptococcus ilei I-P16 (Prokaryotes > Bacteria > Bacilli > Streptococcus)
The steps and any description are KEGG's general ones. This genome's genes are matched to them by orthology.
Class: Metabolism > Carbohydrate metabolism

Galactose degradation, Leloir pathway, galactose => alpha-D-glucose-1P (module M00632, complete in this genome)
Step 1: D-Galactose <=> alpha-D-Galactose (R10619, EC 5.1.3.3). Catalysed by aldose 1-epimerase: N597_09485.
Step 2: alpha-D-Galactose => alpha-D-Galactose 1-phosphate. ATP + alpha-D-Galactose <=> ADP + alpha-D-Galactose 1-phosphate (R01092, EC 2.7.1.6). Catalysed by galactokinase: N597_03225.
Step 3: alpha-D-Galactose 1-phosphate + UDP-glucose <=> UDP-alpha-D-galactose + D-Glucose 1-phosphate. UDP-glucose + alpha-D-Galactose 1-phosphate <=> D-Glucose 1-phosphate + UDP-alpha-D-galactose (R00955, EC 2.7.7.12). Catalysed by UDPglucose--hexose-1-phosphate uridylyltransferase: N597_03230.
Step 4: UDP-alpha-D-galactose <=> UDP-glucose. UDP-glucose <=> UDP-alpha-D-galactose (R00291, EC 5.1.3.2). Catalysed by UDP-glucose 4-epimerase: N597_03235, N597_05650.

Further reactions
- UDP-alpha-D-galactose <=> UDP-alpha-D-galactofuranose (R00505, EC 5.4.99.9). Catalysed by UDP-galactopyranose mutase: N597_08660.
- D-Tagatose 6-phosphate <=> D-Tagatose 1,6-bisphosphate. D-Tagatose 6-phosphate + ATP <=> D-Tagatose 1,6-bisphosphate + ADP (R03236, EC 2.7.1.11, 2.7.1.144). Catalysed by 6-phosphofructokinase 1: N597_03000; tagatose 6-phosphate kinase: N597_02530.
- D-Tagatose 1,6-bisphosphate <=> Glycerone phosphate + D-Glyceraldehyde 3-phosphate (R01069, EC 4.1.2.40). Catalysed by tagatose 1,6-diphosphate aldolase: N597_02535.
- D-Tagatose 6-phosphate <=> D-Tagatose 1,6-bisphosphate. CTP + D-Tagatose 6-phosphate <=> CDP + D-Tagatose 1,6-bisphosphate (R03237, EC 2.7.1.11). Catalysed by 6-phosphofructokinase 1: N597_03000.
- D-Tagatose 6-phosphate <=> D-Tagatose 1,6-bisphosphate. UTP + D-Tagatose 6-phosphate <=> UDP + D-Tagatose 1,6-bisphosphate (R03238, EC 2.7.1.11). Catalysed by 6-phosphofructokinase 1: N597_03000.
- D-Tagatose 6-phosphate <=> D-Tagatose 1,6-bisphosphate. ITP + D-Tagatose 6-phosphate <=> IDP + D-Tagatose 1,6-bisphosphate (R03239, EC 2.7.1.11). Catalysed by 6-phosphofructokinase 1: N597_03000.
- Lactose => alpha-D-Glucose + D-Galactose. Lactose + H2O <=> alpha-D-Glucose + D-Galactose (R01678, EC 3.2.1.23). Catalysed by beta-galactosidase: N597_08565.
- alpha-D-Glucose <=> alpha-D-Glucose 6-phosphate. ATP + alpha-D-Glucose <=> ADP + alpha-D-Glucose 6-phosphate (R01786, EC 2.7.1.2). Catalysed by glucokinase: N597_04510.
- D-Galactose 6-phosphate <=> D-Tagatose 6-phosphate (R03240, EC 5.3.1.26). Catalysed by galactose-6-phosphate isomerase: N597_02520, N597_02525.
- Galactan => D-Galactose. Galactan + H2O <=> D-Galactose + Galactan (R01105, EC 3.2.1.23). Catalysed by beta-galactosidase: N597_08565; beta-galactosidase: N597_09455.
- alpha-D-Galactosyl-(1->3)-1D-myo-inositol <=> D-Galactose + myo-Inositol. alpha-D-Galactosyl-(1->3)-1D-myo-inositol + H2O <=> myo-Inositol + D-Galactose (R01194, EC 3.2.1.22). Catalysed by alpha-galactosidase: N597_03195.
- Raffinose => Sucrose. Raffinose + H2O <=> D-Galactose + Sucrose (R01103, EC 3.2.1.22). Catalysed by alpha-galactosidase: N597_03195.
- Sucrose => D-Glucose + D-Fructose. Sucrose + H2O <=> D-Fructose + D-Glucose (R00801, EC 3.2.1.10, 3.2.1.26). Catalysed by oligo-1,6-glucosidase: N597_07715; beta-fructofuranosidase: N597_07285.
- Raffinose => Melibiose. Raffinose + H2O <=> Melibiose + D-Fructose (R02410, EC 3.2.1.26). Catalysed by beta-fructofuranosidase: N597_07285.
- Melibiose => D-Galactose + D-Glucose. Melibiose + H2O <=> D-Galactose + D-Glucose (R01101, EC 3.2.1.22). Catalysed by alpha-galactosidase: N597_03195.
- Stachyose => D-Galactose + Raffinose. Stachyose + H2O <=> Raffinose + D-Galactose (R03634, EC 3.2.1.22). Catalysed by alpha-galactosidase: N597_03195.
- Stachyose => D-Gal alpha 1->6D-Gal alpha 1->6D-Glucose. Stachyose + H2O <=> D-Gal alpha 1->6D-Gal alpha 1->6D-Glucose + D-Fructose (R03635, EC 3.2.1.26). Catalysed by beta-fructofuranosidase: N597_07285.
- D-Gal alpha 1->6D-Gal alpha 1->6D-Glucose => Melibiose + D-Galactose. D-Gal alpha 1->6D-Gal alpha 1->6D-Glucose + H2O <=> D-Galactose + Melibiose (R05549, EC 3.2.1.22). Catalysed by alpha-galactosidase: N597_03195.
- D-Glucose 1-phosphate <=> UDP-glucose. UTP + D-Glucose 1-phosphate <=> Diphosphate + UDP-glucose (R00289, EC 2.7.7.9). Catalysed by UTP--glucose-1-phosphate uridylyltransferase: N597_08375.
- D-Glucose 1-phosphate <=> alpha-D-Glucose 6-phosphate (R00959, EC 5.4.2.2). Catalysed by phosphoglucomutase: N597_04015.
- 3-beta-D-Galactosyl-sn-glycerol <=> Glycerol + D-Galactose. 3-beta-D-Galactosyl-sn-glycerol + H2O <=> D-Galactose + Glycerol (R01104, EC 3.2.1.22). Catalysed by alpha-galactosidase: N597_03195.
- Epimelibiose <=> D-Mannose + D-Galactose. Epimelibiose + H2O <=> D-Mannose + D-Galactose (R01329, EC 3.2.1.22). Catalysed by alpha-galactosidase: N597_03195.
- Melibiitol <=> D-Sorbitol + D-Galactose. Melibiitol + H2O <=> D-Sorbitol + D-Galactose (R02926, EC 3.2.1.22). Catalysed by alpha-galactosidase: N597_03195.
- N-Acetyl-D-galactosamine => N-Acetyl-D-galactosamine 6-phosphate. N-Acetyl-D-galactosamine + Protein N(pi)-phospho-L-histidine <=> N-Acetyl-D-galactosamine 6-phosphate + Protein histidine (R08366, EC 2.7.1.-). Catalysed by N-acetylgalactosamine PTS system EIIA component: N597_00370.
- D-Galactosamine 6-phosphate => D-Tagatose 6-phosphate. D-Galactosamine 6-phosphate + H2O <=> D-Tagatose 6-phosphate + Ammonia (R08365, EC 3.5.99.-). Catalysed by D-galactosamine 6-phosphate deaminase/isomerase: agaS (N597_09480).
- D-Galactosamine => D-Galactosamine 6-phosphate. D-Galactosamine + Protein N(pi)-phospho-L-histidine <=> D-Galactosamine 6-phosphate + Protein histidine (R08367, EC 2.7.1.-). Catalysed by N-acetylgalactosamine PTS system EIIA component: N597_00370.

Compounds on the reference map, across all species
UDP-glucose; D-Glucose; UDP-alpha-D-galactose; D-Fructose 6-phosphate; Sucrose; D-Fructose; D-Glucose 1-phosphate; Glycerone phosphate; Glycerol; D-Glyceraldehyde 3-phosphate; D-Galactose; myo-Inositol; D-Mannose; Lactose; alpha-D-Glucose; alpha-D-Galactose 1-phosphate; Raffinose; D-Glyceraldehyde; alpha-D-Glucose 6-phosphate; D-Sorbitol; D-Tagatose; D-Galactonate; alpha-D-Galactose; D-Tagatose 6-phosphate; D-Galactose 6-phosphate; N-Acetyl-D-galactosamine; 2-Dehydro-3-deoxy-D-galactonate; alpha-D-Galactosyl-(1->3)-1D-myo-inositol; 2-Dehydro-3-deoxy-6-phospho-D-galactonate; Stachyose; Galactitol; D-Galactosamine; D-Galactono-1,5-lactone; D-Galactono-1,4-lactone; UDP-alpha-D-galactofuranose; D-Tagatose 1,6-bisphosphate; Lactose 6'-phosphate; Melibiitol; Epimelibiose; 3-beta-D-Galactosyl-sn-glycerol; Melibiose; D-Gal alpha 1->6D-Gal alpha 1->6D-Glucose; Galactan; Galactitol 1-phosphate; N-Acetyl-D-galactosamine 6-phosphate; D-Galactosamine 6-phosphate

Modules complete in this genome
- Galactose degradation, Leloir pathway, galactose => alpha-D-glucose-1P (M00632)
- UDP-Gal biosynthesis, Gal => UDP-Gal (M00554)
- UDP-Galf biosynthesis, UDP-Glc => UDP-Galf (M01004)

Related pathways
- Glycolysis / Gluconeogenesis; Pentose phosphate pathway; Pentose and glucuronate interconversions; Fructose and mannose metabolism; Amino sugar and nucleotide sugar metabolism
